# Lipoic acid metabolism - Algoriphagus sp. NBT04N3
KEGG pathway algo00785
Organism: Algoriphagus sp. NBT04N3 (Prokaryotes > Bacteria > Bacteroidota > Algoriphagus)
The steps and any description are KEGG's general ones. This genome's genes are matched to them by orthology.
Class: Metabolism > Metabolism of cofactors and vitamins

Pyruvate oxidation, pyruvate => acetyl-CoA (module M00307, complete in this genome):
(1) Pyruvate + Thiamin diphosphate => 2-(alpha-Hydroxyethyl)thiamine diphosphate. Pyruvate + Thiamin diphosphate <=> 2-(alpha-Hydroxyethyl)thiamine diphosphate + CO2 (R00014, EC 1.2.4.1). Catalysed by pyruvate dehydrogenase E1 component subunit alpha: pdhA (GYM62_18325); pyruvate dehydrogenase E1 component subunit beta: GYM62_01565.
(2) 2-(alpha-Hydroxyethyl)thiamine diphosphate + Enzyme N6-(lipoyl)lysine <=> [Dihydrolipoyllysine-residue acetyltransferase] S-acetyldihydrolipoyllysine + Thiamin diphosphate (R03270, EC 1.2.4.1). Catalysed by pyruvate dehydrogenase E1 component subunit alpha: pdhA; pyruvate dehydrogenase E1 component subunit beta: GYM62_01565.
(3) [Dihydrolipoyllysine-residue acetyltransferase] S-acetyldihydrolipoyllysine => Acetyl-CoA + Enzyme N6-(dihydrolipoyl)lysine. Acetyl-CoA + Enzyme N6-(dihydrolipoyl)lysine <=> CoA + [Dihydrolipoyllysine-residue acetyltransferase] S-acetyldihydrolipoyllysine (R02569, EC 2.3.1.12). Catalysed by pyruvate dehydrogenase E2 component (dihydrolipoyllysine-residue acetyltransferase): GYM62_04850.
Alternative to steps 1-3: Pyruvate => Acetyl-CoA. Pyruvate + CoA + NAD+ <=> Acetyl-CoA + CO2 + NADH + H+ (R00209, EC 1.2.1.104). Catalysed by pyruvate dehydrogenase E1 component subunit alpha: pdhA; pyruvate dehydrogenase E1 component subunit beta: GYM62_01565; dihydrolipoyl dehydrogenase: lpdA (GYM62_00100), lpdA (GYM62_20180); pyruvate dehydrogenase E2 component (dihydrolipoyllysine-residue acetyltransferase): GYM62_04850.
(4) Enzyme N6-(dihydrolipoyl)lysine <=> Enzyme N6-(lipoyl)lysine. Enzyme N6-(dihydrolipoyl)lysine + NAD+ <=> Enzyme N6-(lipoyl)lysine + NADH + H+ (R07618, EC 1.8.1.4). Catalysed by dihydrolipoyl dehydrogenase: lpdA.

Lipoic acid biosynthesis, plants and bacteria, octanoyl-ACP => dihydrolipoyl-E2/H (module M00881, complete in this genome):
(1) Octanoyl-[acp] => [Lipoyl-carrier protein E2]-N6-octanoyl-L-lysine. Octanoyl-[acp] + Lipoyl-carrier protein E2 <=> [Lipoyl-carrier protein E2]-N6-octanoyl-L-lysine + Acyl-carrier protein (R12427, EC 2.3.1.181). Catalysed by lipoyl(octanoyl) transferase: lipB (GYM62_20660).
(2) [Lipoyl-carrier protein E2]-N6-octanoyl-L-lysine => Enzyme N6-(dihydrolipoyl)lysine. [Lipoyl-carrier protein E2]-N6-octanoyl-L-lysine + [Fe-S] cluster scaffold protein carrying a [4Fe-4S]2+ cluster + 2 S-Adenosyl-L-methionine + 2 Reduced [2Fe-2S] ferredoxin + 8 H+ <=> Enzyme N6-(dihydrolipoyl)lysine + [Fe-S] cluster scaffold protein + 2 Hydrogen sulfide + 4 Fe2+ + 2 L-Methionine + 2 5'-Deoxyadenosine + 2 Oxidized [2Fe-2S] ferredoxin (R12423, EC 2.8.1.8). Catalysed by lipoyl synthase: lipA (GYM62_00215).
(3) From the substrate of step 1: Octanoyl-[acp] => [Glycine cleavage system H]-N6-octanoyl-L-lysine. Octanoyl-[acp] + Glycine cleavage system H <=> [Glycine cleavage system H]-N6-octanoyl-L-lysine + Acyl-carrier protein (R12428, EC 2.3.1.181). Catalysed by lipoyl(octanoyl) transferase: lipB.
(4) [Glycine cleavage system H]-N6-octanoyl-L-lysine => Dihydrolipoylprotein. [Glycine cleavage system H]-N6-octanoyl-L-lysine + [Fe-S] cluster scaffold protein carrying a [4Fe-4S]2+ cluster + 2 S-Adenosyl-L-methionine + 2 Reduced [2Fe-2S] ferredoxin + 8 H+ <=> Dihydrolipoylprotein + [Fe-S] cluster scaffold protein + 2 Hydrogen sulfide + 4 Fe2+ + 2 L-Methionine + 2 5'-Deoxyadenosine + 2 Oxidized [2Fe-2S] ferredoxin (R12424, EC 2.8.1.8). Catalysed by lipoyl synthase: lipA.

Glycine cleavage system (module M00621, complete in this genome):
(1) Glycine + Lipoylprotein <=> [Protein]-S8-aminomethyldihydrolipoyllysine + CO2 (R03425, EC 1.4.4.2). Catalysed by glycine cleavage system P protein (glycine dehydrogenase): gcvP (GYM62_20590).
(2) [Protein]-S8-aminomethyldihydrolipoyllysine + Tetrahydrofolate <=> Dihydrolipoylprotein + 5,10-Methylenetetrahydrofolate + Ammonia (R04125, EC 2.1.2.10). Catalysed by glycine cleavage system T protein (aminomethyltransferase): gcvT (GYM62_04290).
(3) Dihydrolipoylprotein <=> Lipoylprotein. Dihydrolipoylprotein + NAD+ <=> Lipoylprotein + NADH + H+ (R03815, EC 1.8.1.4). Catalysed by dihydrolipoyl dehydrogenase: lpdA.
(4) From the substrate of step 2: Glycine + Tetrahydrofolate => Ammonia + 5,10-Methylenetetrahydrofolate. Glycine + Tetrahydrofolate + NAD+ <=> 5,10-Methylenetetrahydrofolate + Ammonia + CO2 + NADH + H+ (R01221, EC 1.4.1.27). Catalysed by glycine cleavage system P protein (glycine dehydrogenase): gcvP; dihydrolipoyl dehydrogenase: lpdA; glycine cleavage system T protein (aminomethyltransferase): gcvT; glycine cleavage system H protein: gcvH (GYM62_11445).

Further reactions:
2-Oxoglutarate + Thiamin diphosphate => 3-Carboxy-1-hydroxypropyl-ThPP. 2-Oxoglutarate + Thiamin diphosphate <=> 3-Carboxy-1-hydroxypropyl-ThPP + CO2 (R00621, EC 1.2.4.2). Catalysed by 2-oxoglutarate dehydrogenase E1 component: GYM62_20165.
3-Carboxy-1-hydroxypropyl-ThPP + Enzyme N6-(lipoyl)lysine <=> [Dihydrolipoyllysine-residue succinyltransferase] S-succinyldihydrolipoyllysine + Thiamin diphosphate (R03316, EC 1.2.4.2). Catalysed by 2-oxoglutarate dehydrogenase E1 component: GYM62_20165.
Links Thiamin diphosphate + 3-Methyl-2-oxobutanoic acid and 2-Methyl-1-hydroxypropyl-ThPP. 3-Methyl-2-oxobutanoic acid + Thiamin diphosphate <=> 2-Methyl-1-hydroxypropyl-ThPP + CO2 (R07599, EC 1.2.4.4). Catalysed by 2-oxoisovalerate dehydrogenase E1 component: GYM62_13820.
Links 2-Methyl-1-hydroxypropyl-ThPP + Enzyme N6-(lipoyl)lysine and Thiamin diphosphate + [Dihydrolipoyllysine-residue (2-methylpropanoyl)transferase] S-(2-methylpropanoyl)dihydrolipoyllysine. 2-Methyl-1-hydroxypropyl-ThPP + Enzyme N6-(lipoyl)lysine <=> [Dihydrolipoyllysine-residue (2-methylpropanoyl)transferase] S-(2-methylpropanoyl)dihydrolipoyllysine + Thiamin diphosphate (R07600, EC 1.2.4.4). Catalysed by 2-oxoisovalerate dehydrogenase E1 component: GYM62_13820.
Links Thiamin diphosphate + 4-Methyl-2-oxopentanoate and 3-Methyl-1-hydroxybutyl-ThPP. 4-Methyl-2-oxopentanoate + Thiamin diphosphate <=> 3-Methyl-1-hydroxybutyl-ThPP + CO2 (R07601, EC 1.2.4.4). Catalysed by 2-oxoisovalerate dehydrogenase E1 component: GYM62_13820.
Links 3-Methyl-1-hydroxybutyl-ThPP + Enzyme N6-(lipoyl)lysine and Thiamin diphosphate + [Dihydrolipoyllysine-residue (2-methylpropanoyl)transferase] S-(3-methylbutanoyl)dihydrolipoyllysine. 3-Methyl-1-hydroxybutyl-ThPP + Enzyme N6-(lipoyl)lysine <=> [Dihydrolipoyllysine-residue (2-methylpropanoyl)transferase] S-(3-methylbutanoyl)dihydrolipoyllysine + Thiamin diphosphate (R07602, EC 1.2.4.4). Catalysed by 2-oxoisovalerate dehydrogenase E1 component: GYM62_13820.
Links Thiamin diphosphate + (S)-3-Methyl-2-oxopentanoic acid and 2-Methyl-1-hydroxybutyl-ThPP. (S)-3-Methyl-2-oxopentanoic acid + Thiamin diphosphate <=> 2-Methyl-1-hydroxybutyl-ThPP + CO2 (R07603, EC 1.2.4.4). Catalysed by 2-oxoisovalerate dehydrogenase E1 component: GYM62_13820.
Links 2-Methyl-1-hydroxybutyl-ThPP + Enzyme N6-(lipoyl)lysine and Thiamin diphosphate + [Dihydrolipoyllysine-residue (2-methylpropanoyl)transferase] S-(2-methylbutanoyl)dihydrolipoyllysine. 2-Methyl-1-hydroxybutyl-ThPP + Enzyme N6-(lipoyl)lysine <=> [Dihydrolipoyllysine-residue (2-methylpropanoyl)transferase] S-(2-methylbutanoyl)dihydrolipoyllysine + Thiamin diphosphate (R07604, EC 1.2.4.4). Catalysed by 2-oxoisovalerate dehydrogenase E1 component: GYM62_13820.
[Dihydrolipoyllysine-residue succinyltransferase] S-glutaryldihydrolipoyllysine => Enzyme N6-(dihydrolipoyl)lysine + Glutaryl-CoA. Glutaryl-CoA + Enzyme N6-(dihydrolipoyl)lysine <=> CoA + [Dihydrolipoyllysine-residue succinyltransferase] S-glutaryldihydrolipoyllysine (R02571, EC 2.3.1.61). Catalysed by 2-oxoglutarate dehydrogenase E2 component (dihydrolipoamide succinyltransferase): GYM62_07890, odhB (GYM62_20170).
[Dihydrolipoyllysine-residue succinyltransferase] S-succinyldihydrolipoyllysine => Succinyl-CoA + Enzyme N6-(dihydrolipoyl)lysine. Succinyl-CoA + Enzyme N6-(dihydrolipoyl)lysine <=> CoA + [Dihydrolipoyllysine-residue succinyltransferase] S-succinyldihydrolipoyllysine (R02570, EC 2.3.1.61). Catalysed by 2-oxoglutarate dehydrogenase E2 component (dihydrolipoamide succinyltransferase): GYM62_07890, odhB.

Modules complete in this genome:
Glycine cleavage system (M00621)
Pyruvate oxidation, pyruvate => acetyl-CoA (M00307)
Lipoic acid biosynthesis, plants and bacteria, octanoyl-ACP => dihydrolipoyl-E2/H (M00881)
